L-phenylalanine biosynthesis in Mycobacterium [tuberculosis] TKK-01-0051

Class: Amino-acid biosynthesis. Proteins placed by automatic annotation (unreviewed entries).

Sub-pathway: phenylpyruvate from prephenate
Step 1 of 1: prephenate dehydratase (EC 4.2.1.51). Genes: pheA (K875_00162, A0A051UJT5)
  prephenate + H(+) = 3-phenylpyruvate + CO2 + H2O [RHEA:21648]
